Organism: Quercus lobata
Source: MapMan bin assignment (PLAZA 5.0)

Genes assigned to this bin (4):
CBR, LOC115982711, LOC115987449, QL04p050360

MapMan bin: Lipid metabolism > fatty acid biosynthesis > fatty acid desaturation > electron supply > NADH:cytochrome-b5 reductase (CBR1)
Identifier: 5.1.7.1.1
Parent bin: Lipid metabolism > fatty acid biosynthesis > fatty acid desaturation > electron supply
